# SLC15A1
Organism: Homo sapiens
Evidence: text mining, prediction, high-throughput screens or automatic expansion of pathway diagrams; not curated as such by hand
Identifier: P46059
Protein name: Solute carrier family 15 member 1

Text-mined or predicted regulation:
- PPARA (Peroxisome proliferator-activated receptor alpha) induces transcription of SLC15A1 [GEREDB; PMID 16751172, 17978498, 18583459]
- CREB1 (Cyclic AMP-responsive element-binding protein 1) induces transcription of SLC15A1 [GEREDB; PMID 16963449]
- NFE2L2 (Nuclear factor erythroid 2-related factor 2) induces transcription of SLC15A1 [ExTRI; PMID 24380877]
- Transcription factors without a cited paper, each regulates transcription of SLC15A1: CEBPA, CTCF, FOXA1, HNF4A, MITF, SPI1, STAT1 [PAZAR, DoRothEA confidence D]; E2F1, E2F2 [RegNetwork, TRED, DoRothEA confidence D]; TFAP2C [ARACNe-GTEx, PAZAR, DoRothEA confidence D]